One subsystem of EMBL GEMs Stenotrophomonas chelatiphaga DSM 21508, a genome-scale metabolic model of Stenotrophomonas chelatiphaga DSM 21508: 5 reactions and 4 genes.
The model file names no subsystems; reactions are grouped by the subsystem or pathway that their identifiers have in BiGG, VMH, KEGG or MetaCyc, so a group may be only a fragment of its pathway.

reaction | equation | compartment | EC | gene rule | PMID
Agmatine deaminase | Agmatine + H2O => H+ + Ammonium + N-Carbamoylputrescine | cytosol | 3.5.3.12 | WP_057506685.1 | -
N-carbamoylputrescine amidohydrolase | 2 H+ + 2 H2O + N-Carbamoylputrescine => Bicarbonate + Ammonium + Putrescine | cytosol | - | WP_057687408.1 | -
Allantoinase | Allantoin + H2O => Allantoate + H+ | cytosol | 3.5.2.5 | WP_057508420.1 | -
GLYCL 2 | CO2 + 5,10-Methylenetetrahydrofolate + Nicotinamide adenine dinucleotide - reduced + Ammonium => Glycine + Nicotinamide adenine dinucleotide + 5,6,7,8-Tetrahydrofolate | cytosol | 2.1.2.10 | WP_057687195.1 | -
Ureidoglycolate hydrolase | 2 H+ + H2O + (-)-Ureidoglycolate => CO2 + Glyoxylate + 2 Ammonium | cytosol | 3.5.3.19 | - | -

Genes: WP_057506685.1, WP_057508420.1, WP_057687408.1, WP_057687195.1

Subsystem: Nitrogen metabolism